MapMan bin: Protein biosynthesis > organelle machinery > mitochondrial ribosome biogenesis > small ribosomal subunit proteome > component mS47
Species: Lotus japonicus
Database: MapMan bin assignment (MapMan store resource 543)
Identifier: 17.6.1.3.26
Parent bin: Protein biosynthesis > organelle machinery > mitochondrial ribosome biogenesis > small ribosomal subunit proteome

Genes assigned to this bin (2):
- lotjagi5g1v0051800
- lotjagi3g1v0063200
